Organism: Chlamydomonas reinhardtii
Source: MapMan bin assignment (PLAZA 5.0)

Genes assigned to this bin (2):
- CHLRE_12g545177v5 (uncharacterized protein)
- CHLRE_03g156050v5 (uncharacterized protein)

MapMan bin: Protein biosynthesis > organelle machinery > translation termination > ribosome recycling factor (RRF)
Identifier: 17.7.5.3
Parent bin: Protein biosynthesis > organelle machinery > translation termination
